RNA polymerase in Aquicella siphonis SGT-108

Genome GCF_902459485.1 (Gammaproteobacteria); 6 of 16 orthologous groups present.

- RpoA, DNA-directed RNA polymerase, alpha subunit/40 kD subunit (COG0202): AQULUS_RS02360 (WP_148338249.1, 334 aa)
- RpoB, DNA-directed RNA polymerase, beta subunit/140 kD subunit (COG0085): AQULUS_RS02205 (WP_148338191.1, 1358 aa)
- RpoC, DNA-directed RNA polymerase, beta' subunit/160 kD subunit (COG0086): AQULUS_RS02210 (WP_148338193.1, 1387 aa)
- RpoD, DNA-directed RNA polymerase, sigma subunit (sigma70/sigma32) (COG0568): AQULUS_RS01485 (WP_148337940.1, 624 aa), AQULUS_RS01690 (WP_148340245.1, 288 aa), AQULUS_RS07340 (WP_148339424.1, 347 aa)
- RpoN, DNA-directed RNA polymerase specialized sigma subunit, sigma54 homolog (COG1508): AQULUS_RS11835 (WP_148340475.1, 472 aa)
- FliA, DNA-directed RNA polymerase specialized sigma subunit (COG1191): AQULUS_RS12040 (WP_148340514.1, 238 aa)
Not found in this genome: RpoE (COG1595), RpoE (COG3343), RpoEps (COG5503), RpoF (COG1460), RpoZ (COG1758), RPB5 (COG2012), RPB7 (COG1095), RPB9 (COG1594), RPB11 (COG1761), RPC10 (COG1996)
